Organism: Rattus norvegicus (translated from human by orthology)

Regulation collected from pathway and interaction resources:
- A0A8I5ZMQ8 induces transcription of [this gene product] [DoRothEA-A, ENCODE-proximal, ORegAnno, PAZAR, DoRothEA confidence A; PMID 22951020]
- E2f4 regulates transcription of [this gene product] [HTRIdb; PMID 17531812]

Target: A6I1V5
Identifier: A6I1V5